Pathway: Monobactam biosynthesis - Gemella morbillorum
KEGG pathway gmo00261
Organism: Gemella morbillorum (Prokaryotes > Bacteria > Bacilli > Gemella)
Projected from a reference pathway through KEGG orthologs, so not all of it need apply to this organism.
Class: Metabolism > Biosynthesis of other secondary metabolites

Reactions
* L-Aspartate => 4-Phospho-L-aspartate. ATP + L-Aspartate <=> ADP + 4-Phospho-L-aspartate (R00480, EC 2.7.2.4). Catalysed by aspartate kinase: thrA (NCTC11323_00300).

Other genes on the map
* asd (NCTC11323_00296): Aspartate-semialdehyde dehydrogenase [K00133; EC 1.2.1.11]
